nephronophthisis 15
Mus musculus, Rat Genome Database disease ontology annotations

A nephronophthisis that has material basis in homozygous or compound heterozygous mutation in the CEP164 gene on chromosome 11q.

Identifier: DOID:0111123
Synonyms: CEP164-RELATED CONDITION; NPHP15
Parent terms: is a nephronophthisis
Evidence codes: ISO sequence orthology

Genes annotated directly (1):
- Cep164 (centrosomal protein 164): ISO from OMIM; ISO from ClinVar PMID:16199547
